A KEGG organism pathway
Organism: Klebsiella sp. CTHL.F3a (Prokaryotes > Bacteria > Enterobacteria > Klebsiella)
Projected from a reference pathway through KEGG orthologs, so not all of it need apply to this organism.

## Reactions
3-[(3aS,4S,5R,7aS)-5-Hydroxy-7a-methyl-1-oxooctahydro-1H-inden-4-yl]-3-oxopropanoyl-CoA => Acetyl-CoA + (3aS,4S,5R,7aS)-5-Hydroxy-7a-methyl-1-oxooctahydro-1H-indene-4-carboxyl-CoA. 3-[(3aS,4S,5R,7aS)-5-Hydroxy-7a-methyl-1-oxooctahydro-1H-inden-4-yl]-3-oxopropanoyl-CoA + CoA <=> (3aS,4S,5R,7aS)-5-Hydroxy-7a-methyl-1-oxooctahydro-1H-indene-4-carboxyl-CoA + Acetyl-CoA (R13479, EC 2.3.1.16). Catalysed by acetyl-CoA acyltransferase: fadI (K7H21_07895), fadA (K7H21_26670).
9-Carboxy-6-methyl-3,7-dioxononanoyl-CoA => Acetyl-CoA + 7-Carboxy-4-methyl-5-oxoheptanoyl-CoA. 9-Carboxy-6-methyl-3,7-dioxononanoyl-CoA + CoA <=> 7-Carboxy-4-methyl-5-oxoheptanoyl-CoA + Acetyl-CoA (R13483, EC 2.3.1.16). Catalysed by acetyl-CoA acyltransferase: fadI, fadA.
3,24-Dioxocholest-4-en-26-oyl-CoA => Propanoyl-CoA + 3-Oxochol-4-en-24-oyl-CoA. 3,24-Dioxocholest-4-en-26-oyl-CoA + CoA <=> 3-Oxochol-4-en-24-oyl-CoA + Propanoyl-CoA (R13467, EC 2.3.1.16). Catalysed by acetyl-CoA acyltransferase: fadI, fadA.
3,22-Dioxochol-4-en-24-oyl-CoA => Acetyl-CoA + 3-Oxopregnene-20-carboxyl-CoA. 3,22-Dioxochol-4-en-24-oyl-CoA + CoA <=> 3-Oxopregnene-20-carboxyl-CoA + Acetyl-CoA (R13471, EC 2.3.1.16). Catalysed by acetyl-CoA acyltransferase: fadI, fadA.

The pathway described above: Steroid degradation - Klebsiella sp. CTHL.F3a
KEGG pathway klc00984
Class: Metabolism > Xenobiotics biodegradation and metabolism
